A KEGG organism pathway
Organism: Dietzia psychralcaliphila (Prokaryotes > Bacteria > Actinomycetota > Dietzia)
The steps and any description are KEGG's general ones. This genome's genes are matched to them by orthology.

[Reaction sequence 1 (genes listed for only part of it)]
1) trans-Cinnamate => cis-3-(3-Carboxyethenyl)-3,5-cyclohexadiene-1,2-diol. trans-Cinnamate + Oxygen + NADH + H+ <=> cis-3-(3-Carboxyethenyl)-3,5-cyclohexadiene-1,2-diol + NAD+ (R06783, EC 1.14.12.19). Catalysed by 3-phenylpropionate/trans-cinnamate dioxygenase ferredoxin reductase component: A6048_10415.
2) cis-3-(3-Carboxyethenyl)-3,5-cyclohexadiene-1,2-diol => trans-2,3-Dihydroxycinnamate. Reaction R06785. No gene is listed for this step.
3) From the substrate of step 1: trans-Cinnamate => trans-3-Hydroxycinnamate. Reaction R06781. No gene is listed for this step.
4) trans-3-Hydroxycinnamate => trans-2,3-Dihydroxycinnamate. trans-3-Hydroxycinnamate + Oxygen + NADH + H+ <=> trans-2,3-Dihydroxycinnamate + H2O + NAD+ (R06787, EC 1.14.13.127). Catalysed by 3-(3-hydroxy-phenyl)propionate hydroxylase: A6048_05400.
5) trans-2,3-Dihydroxycinnamate => 2-Hydroxy-6-ketononatrienedioate. Reaction R06788. No gene is listed for this step.
6) 2-Hydroxy-6-ketononatrienedioate => 2-Hydroxy-2,4-pentadienoate. Reaction R06789. No gene is listed for this step.
7) 2-Hydroxy-2,4-pentadienoate => 4-Hydroxy-2-oxopentanoate. 2-Hydroxy-2,4-pentadienoate + H2O <=> 4-Hydroxy-2-oxopentanoate (R02601, EC 4.2.1.80). Catalysed by 2-keto-4-pentenoate hydratase: A6048_03080.
8) 4-Hydroxy-2-oxopentanoate => Acetaldehyde. Acetaldehyde + Pyruvate <=> 4-Hydroxy-2-oxopentanoate (R00750, EC 4.1.3.39). Catalysed by 4-hydroxy 2-oxovalerate aldolase: A6048_03100.
9) Acetaldehyde <=> Acetyl-CoA. Acetaldehyde + CoA + NAD+ <=> Acetyl-CoA + NADH + H+ (R00228, EC 1.2.1.10). Catalysed by acetaldehyde dehydrogenase: A6048_03095.

[Further reactions]
2-(1,2-Epoxy-1,2-dihydrophenyl)acetyl-CoA <=> 2-Oxepin-2(3H)-ylideneacetyl-CoA (R09837, EC 5.3.3.18). Catalysed by 2-(1,2-epoxy-1,2-dihydrophenyl)acetyl-CoA isomerase: A6048_09495.
3-Oxo-5,6-dehydrosuberyl-CoA => 5-Carboxy-2-pentenoyl-CoA. 3-Oxo-5,6-dehydrosuberyl-CoA + CoA <=> 5-Carboxy-2-pentenoyl-CoA + Acetyl-CoA (R09839, EC 2.3.1.223). Catalysed by 2-(1,2-epoxy-1,2-dihydrophenyl)acetyl-CoA isomerase: A6048_09495.
5-Carboxy-2-pentenoyl-CoA => (3S)-3-Hydroxyadipyl-CoA. 5-Carboxy-2-pentenoyl-CoA + H2O <=> (3S)-3-Hydroxyadipyl-CoA (R06942, EC 4.2.1.17). Catalysed by enoyl-CoA hydratase: A6048_03785.
(3S)-3-Hydroxyadipyl-CoA => 3-Oxoadipyl-CoA. (3S)-3-Hydroxyadipyl-CoA + NAD+ <=> 3-Oxoadipyl-CoA + NADH + H+ (R06941, EC 1.1.1.157). Catalysed by 3-hydroxybutyryl-CoA dehydrogenase: A6048_14515.
3-(3-Hydroxyphenyl)propanoic acid => 3-(2,3-Dihydroxyphenyl)propanoate. 3-(3-Hydroxyphenyl)propanoic acid + Oxygen + NADH + H+ <=> 3-(2,3-Dihydroxyphenyl)propanoate + H2O + NAD+ (R06786, EC 1.14.13.127). Catalysed by 3-(3-hydroxy-phenyl)propionate hydroxylase: A6048_05400.
Phenylpropanoate => cis-3-(Carboxy-ethyl)-3,5-cyclo-hexadiene-1,2-diol. Phenylpropanoate + Oxygen + NADH + H+ <=> cis-3-(Carboxy-ethyl)-3,5-cyclo-hexadiene-1,2-diol + NAD+ (R06782, EC 1.14.12.19). Catalysed by 3-phenylpropionate/trans-cinnamate dioxygenase ferredoxin reductase component: A6048_10415.
Phenylpyruvate <=> L-Phenylalanine. L-Phenylalanine + 2-Oxoglutarate <=> Phenylpyruvate + L-Glutamate (R00694, EC 2.6.1.9). Catalysed by histidinol-phosphate aminotransferase: A6048_01700, A6048_06010, A6048_06815.
Phenylacetaldehyde <=> Phenylacetic acid. Phenylacetaldehyde + NAD+ + H2O <=> Phenylacetic acid + NADH + H+ (R02536, EC 1.2.1.39). Catalysed by phenylacetaldehyde dehydrogenase: A6048_13210.
2-Phenylacetamide => Phenylacetic acid. 2-Phenylacetamide + H2O <=> Phenylacetic acid + Ammonia (R02540, EC 3.5.1.4). Catalysed by amidase: A6048_02700, A6048_08005, A6048_11990, A6048_13375.
Phenethylamine <=> Phenylacetaldehyde. Phenethylamine + Oxygen + H2O <=> Phenylacetaldehyde + Ammonia + Hydrogen peroxide (R02613, EC 1.4.3.4). Catalysed by monoamine oxidase: A6048_10805, A6048_13245.
Phenylethyl alcohol <=> Phenylacetaldehyde. Phenylethyl alcohol + NAD+ <=> Phenylacetaldehyde + NADH + H+ (R02611, EC 1.1.1.90). Catalysed by aryl-alcohol dehydrogenase: A6048_04865.

The pathway described above: Phenylalanine metabolism - Dietzia psychralcaliphila
KEGG pathway dpc00360
Class: Metabolism > Amino acid metabolism
